A KEGG organism pathway
Organism: Streptococcus anginosus SA1 (Prokaryotes > Bacteria > Bacilli > Streptococcus)
Derived from the reference map by orthology, which does not show that the pathway is active here.

## Genes
  DK43_06990: ATP F0F1 synthase subunit alpha [K02111; EC 7.1.2.2, 7.2.2.1]
  DK43_06980: ATP synthase subunit beta [K02112; EC 7.1.2.2, 7.2.2.1]
  DK43_06985: ATP synthase F0F1 subunit gamma [K02115]
  DK43_06995: ATP synthase F0F1 subunit delta [K02113]
  DK43_06975: ATP synthase F0F1 subunit epsilon [K02114]
  DK43_07005: ATP synthase F0F1 subunit A [K02108]
  DK43_07000: ATP synthase F0F1 subunit B [K02109]
  DK43_07010: ATP F0F1 synthase subunit C [K02110]
  DK43_09605: ATP synthase subunit A [K02117; EC 7.1.2.2, 7.2.2.1]
  DK43_09600: ATP synthase subunit B [K02118]
  DK43_09620: ATP synthase subunit C [K02119]
  DK43_09595: ATP synthase subunit D [K02120]
  DK43_09625: ATP synthase subunit E [K02121]
  DK43_09615: ATP synthase subunit F [K02122]
  DK43_09640: hypothetical protein [K02107]
  DK43_09635: ATP synthase subunit I [K02123]
  DK43_09630: ATP synthase subunit K [K02124]
  DK43_06070: inorganic pyrophosphatase [K01507; EC 3.6.1.1]
  DK43_07885: inorganic pyrophosphatase [K15986; EC 3.6.1.1]

The pathway described above: Oxidative phosphorylation - Streptococcus anginosus SA1
KEGG pathway sans00190
Class: Metabolism > Energy metabolism

## Modules complete in this genome
  F-type ATPase, prokaryotes and chloroplasts (M00157)
  V/A-type ATPase, prokaryotes (M00159)
